# Bacterial secretion system - Parageobacillus thermoglucosidasius C56-YS93
KEGG pathway gth03070
Organism: Parageobacillus thermoglucosidasius C56-YS93 (Prokaryotes > Bacteria > Bacilli > Parageobacillus)
Derived from the reference map by orthology, which does not show that the pathway is active here.
Class: Environmental Information Processing > Membrane transport

[Genes]
Geoth_1057: protein-export membrane protein SecD [K12257]
Geoth_0115: preprotein translocase, SecE subunit [K03073]
Geoth_0448: preprotein translocase, SecG subunit [K03075]
Geoth_0150: preprotein translocase, SecY subunit [K03076]
Geoth_1053: preprotein translocase, YajC subunit [K03210]
Geoth_2193: membrane protein insertase, YidC/Oxa1 family [K03217]
Geoth_3947: membrane protein insertase, YidC/Oxa1 family [K03217]
Geoth_0288: Protein translocase subunit secA [K03070; EC 7.4.2.8]
Geoth_0393: preprotein translocase, SecA subunit [K03070; EC 7.4.2.8]
Geoth_2728: signal recognition particle-docking protein FtsY [K03110]
Geoth_2726: signal recognition particle protein [K03106; EC 3.6.5.4]
Geoth_1694: twin-arginine translocation protein, TatA/E family subunit [K03116]
Geoth_2144: twin-arginine translocation protein, TatA/E family subunit [K03116]
Geoth_3688: twin-arginine translocation protein, TatA/E family subunit [K03116]
Geoth_2143: Sec-independent protein translocase, TatC subunit [K03118]
Geoth_3687: Sec-independent protein translocase, TatC subunit [K03118]
